Organism: Brassica rapa. Proteins placed by automatic annotation (unreviewed entries).

Sub-pathway: (S)-tetrahydrodipicolinate from L-aspartate
Step 1 of 4: aspartate kinase (EC 2.7.2.4). Genes: Bra006235 (M4CPU6), Bra008840 (M4CX93), Bra023401 (M4E3P8), BRAPAZ1V2_A03P06400.2 (A0A3P5ZVJ5), BRAPAZ1V2_A02P05150.2 (A0A3P6ACT4), BRAPAZ1V2_A10P25960.2 (A0A3P6DBK0)
  L-aspartate + ATP = 4-phospho-L-aspartate + ADP [RHEA:23776]
Step 1 of 4: aspartate kinase (EC 2.7.2.4); homoserine dehydrogenase (EC 1.1.1.3). Genes: Bra013425 (M4DAB5), Bra023169 (A0A3P5YKP0), BRAPAZ1V2_A01P11680.2 (A0A8D9LUA0)
  L-aspartate + ATP = 4-phospho-L-aspartate + ADP [RHEA:23776]
  L-homoserine + NADP(+) = L-aspartate 4-semialdehyde + NADPH + H(+) [RHEA:15761]
Step 2 of 4: aspartate-semialdehyde dehydrogenase (EC 1.2.1.11). Genes: Bra016680 (M4DJK2), BRAPAZ1V2_A08P34370.2 (A0A3P6BZB2)
  L-aspartate 4-semialdehyde + phosphate + NADP(+) = 4-phospho-L-aspartate + NADPH + H(+) [RHEA:24284]
Step 3 of 4: 4-hydroxy-tetrahydrodipicolinate synthase (EC 4.3.3.7). Genes: Bra004912 (M4CL26), Bra014465 (M4DD97), Bra039337 (A0A397ZRQ3), BRAPAZ1V2_A05P05400.2 (A0A3P5Z6K4), BRAPAZ1V2_A04P01430.2 (A0A3P6CPG4)
  L-aspartate 4-semialdehyde + pyruvate = (2S,4S)-4-hydroxy-2,3,4,5-tetrahydrodipicolinate + H2O + H(+) [RHEA:34171]

Sub-pathway: DL-2,6-diaminopimelate from LL-2,6-diaminopimelate
Step 1 of 1: diaminopimelate epimerase (EC 5.1.1.7). Genes: Bra003147 (M4CG15), Bra005198 (M4CLW1), Bra007013 (M4CS21), BRAPAZ1V2_A05P08710.2 (A0A3P5YQR4), BRAPAZ1V2_A07P23620.2 (A0A3P6BS30), BRAPAZ1V2_A09P59110.2 (A0A8D9CY68)
  (2S,6S)-2,6-diaminopimelate = meso-2,6-diaminopimelate [RHEA:15393]

Not placed at a step:
Other members. Genes: Bra026186 (M4EBM7), Bra035544 (M4F394), BRAPAZ1V2_A06P11700.2 (A0A3P5YQ34), BRAPAZ1V2_A02P14730.2 (A0A3P6A0Q2), BRAPAZ1V2_A09P46220.2 (A0A8D9CSP0), BRAPAZ1V2_A04P35180.2 (A0A8D9MDV4)

Pathway: L-lysine biosynthesis via DAP pathway (amino-acid biosynthesis) in Brassica rapa.
